Organism: Arabidopsis thaliana

Ligands in cell-cell communication lists:
AT4G21630: listed by PlantPhoneDB; from STRING

Receptor: PERK6
Protein name: Putative proline-rich receptor-like protein kinase PERK6